MapMan bin: Amino acid metabolism > biosynthesis > glutamate family > glutamate-derived amino acids > arginine > ornithine carbamoyltransferase
Species: Zostera marina
Database: MapMan bin assignment (PLAZA 5.0)
Identifier: 4.1.1.1.2.2
Parent bin: Amino acid metabolism > biosynthesis > glutamate family > glutamate-derived amino acids > arginine

Genes assigned to this bin (1):
- Zosma02g22570
